Organism: Glycomyces sambucus. Proteins placed by automatic annotation (unreviewed entries).

Sub-pathway: D-glyceraldehyde 3-phosphate and beta-D-fructose 6-phosphate from D-ribose 5-phosphate and D-xylulose 5-phosphate (non-oxidative stage)
Step 2 of 3: transaldolase (EC 2.2.1.2). Genes: tal (SAMN05216298_3304, A0A1G9IKF7)
  D-sedoheptulose 7-phosphate + D-glyceraldehyde 3-phosphate = D-erythrose 4-phosphate + beta-D-fructose 6-phosphate [RHEA:17053]

Sub-pathway: D-ribulose 5-phosphate from D-glucose 6-phosphate (oxidative stage)
Step 1 of 3: glucose-6-phosphate dehydrogenase (NADP(+)) (EC 1.1.1.49); glucose-6-phosphate dehydrogenase [NAD(P)(+)] (EC 1.1.1.363). Genes: zwf (SAMN05216298_3306, A0A1G9IKY7)
  D-glucose 6-phosphate + NADP(+) = 6-phospho-D-glucono-1,5-lactone + NADPH + H(+) [RHEA:15841]
Step 2 of 3: 6-phosphogluconolactonase (EC 3.1.1.31). Genes: pgl (SAMN05216298_3308, A0A1G9IKU1)
  6-phospho-D-glucono-1,5-lactone + H2O = 6-phospho-D-gluconate + H(+) [RHEA:12556]
Step 3 of 3: phosphogluconate dehydrogenase (NADP(+)-dependent, decarboxylating) (EC 1.1.1.44). Genes: SAMN05216298_0140 (A0A1G9N6E3)
  6-phospho-D-gluconate + NADP(+) = D-ribulose 5-phosphate + CO2 + NADPH [RHEA:10116]

Pathway: pentose phosphate pathway (carbohydrate degradation) in Glycomyces sambucus.
